EMBL GEMs Psychroserpens burtonensis DSM 12212: Transport, Outer Membrane Porin
Organism: Psychroserpens burtonensis DSM 12212
52 reactions and 4 genes.
The model file names no subsystems; reactions are grouped by the subsystem or pathway that their identifiers have in BiGG, VMH, KEGG or MetaCyc, so a group may be only a fragment of its pathway.

1. Acetate transport via diffusion (extracellular to periplasm)
   Acetate [extracellular space] <-> Acetate [periplasm]
   Genes: WP_028871948.1 or WP_028872875.1

2. L-asparagine transport via diffusion (extracellular to periplasm)
   L-Asparagine [extracellular space] <-> L-Asparagine [periplasm]

3. Butyrate transport via diffusion (extracellular to periplasm)
   Butyrate (n-C4:0) [extracellular space] <-> Butyrate (n-C4:0) [periplasm]
   Genes: WP_028871948.1 or WP_028872875.1

4. Calcium (Ca+2) transport via diffusion (extracellular to periplasm), EC 3.6.3.8
   Calcium [extracellular space] <-> Calcium [periplasm]
   Genes: WP_028871948.1 or WP_028872875.1

5. Cadmium (Cd+2) transport via diffusion (extracellular to periplasm)
   Cadmium [extracellular space] <-> Cadmium [periplasm]
   Genes: WP_028871948.1 or WP_028872875.1

6. Chloride (Cl-1) transport via diffusion (extracellular to periplasm)
   Chloride [extracellular space] <-> Chloride [periplasm]
   Genes: WP_028871948.1 or WP_028872875.1

7. CO2 transport via diffusion (extracellular to periplasm)
   CO2 [extracellular space] <-> CO2 [periplasm]
   Genes: WP_028871948.1 or WP_028872875.1

8. Cobalt (Co+2) transport via diffusion (extracellular to periplasm)
   Co2+ [extracellular space] <-> Co2+ [periplasm]
   Genes: WP_028871948.1 or WP_028872875.1

9. Copper (Cu+2) transport via diffusion (extracellular to periplasm)
   Cu2+ [extracellular space] <-> Cu2+ [periplasm]
   Genes: WP_028871948.1 or WP_028872875.1

10. L-cysteine transport via diffusion (extracellular to periplasm)
   L-Cysteine [extracellular space] <-> L-Cysteine [periplasm]

11. D-arabinose transport via diffusion (extracellular to periplasm)
   D Arabinose [extracellular space] <-> D Arabinose [periplasm]
   Genes: WP_028872721.1

12. Ethanol transport via diffusion (extracellular to periplasm)
   Ethanol [extracellular space] <-> Ethanol [periplasm]
   Genes: WP_028871948.1 or WP_028872875.1

13. Iron (II) transport via diffusion (extracellular to periplasm)
   Fe2+ [extracellular space] <-> Fe2+ [periplasm]
   Genes: WP_028871948.1 or WP_028872875.1

14. Iron (III) transport via diffusion (extracellular to periplasm)
   Fe3+ [extracellular space] <-> Fe3+ [periplasm]
   Genes: WP_028871948.1 or WP_028872875.1

15. Formate transport via diffusion (extracellular to periplasm)
   Formate [extracellular space] <-> Formate [periplasm]
   Genes: WP_028871948.1 or WP_028872875.1

16. Glycero-3-phosphoethanolamine transport via diffusion (extracellular to periplasm)
   Sn-Glycero-3-phosphoethanolamine [extracellular space] <-> Sn-Glycero-3-phosphoethanolamine [periplasm]

17. Glycerophoglycerol transport via diffusion (extracellular to periplasm)
   Glycerophosphoglycerol [extracellular space] <-> Glycerophosphoglycerol [periplasm]

18. D-gluconate transport via diffusion (extracellular to periplasm)
   D-Gluconate [extracellular space] <-> D-Gluconate [periplasm]

19. Glucose transport via diffusion (extracellular to periplasm)
   D-Glucose [extracellular space] <-> D-Glucose [periplasm]

20. D-glucuronat transport via diffusion (extracellular to periplasm)
   D-Glucuronate [extracellular space] <-> D-Glucuronate [periplasm]
   Genes: WP_028871948.1 or WP_028872875.1

21. L-glutamine transport via diffusion (extracellular to periplasm)
   L-Glutamine [extracellular space] <-> L-Glutamine [periplasm]

22. Glycerol-3-phosphate transport via diffusion (extracellular to periplasm)
   Glycerol 3-phosphate [extracellular space] <-> Glycerol 3-phosphate [periplasm]

23. Glycerol transport via diffusion (extracellular to periplasm)
   Glycerol [extracellular space] <-> Glycerol [periplasm]
   Genes: WP_028871948.1 or WP_028872875.1

24. H2O transport via diffusion (extracellular to periplasm)
   H2O [extracellular space] <-> H2O [periplasm]
   Genes: WP_028871892.1 or WP_028871948.1 or WP_028872875.1 (can also be spontaneous)

25. Hydrogen transport via diffusion (extracellular to periplasm)
   H2 [extracellular space] <-> H2 [periplasm]
   Genes: WP_028871948.1 or WP_028872875.1

26. Proton transport via diffusion (extracellular to periplasm)
   H+ [extracellular space] <-> H+ [periplasm]
   Genes: WP_028871948.1 or WP_028872875.1

27. Hypoxanthine transport via diffusion (extracellular to periplasm)
   Hypoxanthine [extracellular space] <-> Hypoxanthine [periplasm]
   Genes: WP_028871948.1 or WP_028872875.1

28. L-isoleucine transport via diffusion (extracellular to periplasm)
   L-Isoleucine [extracellular space] <-> L-Isoleucine [periplasm]
   Genes: WP_028871948.1 or WP_028872875.1

29. Inositol transport via diffusion (extracellular to periplasm)
   Myo-Inositol [extracellular space] <-> Myo-Inositol [periplasm]

30. Potassium transport via diffusion (extracellular to periplasm)
   Potassium [extracellular space] <-> Potassium [periplasm]
   Genes: WP_028871948.1 or WP_028872875.1

31. L-alanyl-L-glutamate transport via diffusion (extracellular to periplasm)
   L-alanine-L-glutamate [extracellular space] <-> L-alanine-L-glutamate [periplasm]

32. L-leucine transport via diffusion (extracellular to periplasm)
   L-Leucine [extracellular space] <-> L-Leucine [periplasm]
   Genes: WP_028871948.1 or WP_028872875.1

33. L-lysine transport via diffusion (extracellular to periplasm)
   L-Lysine [extracellular space] <-> L-Lysine [periplasm]
   Genes: WP_028871948.1 or WP_028872875.1

34. Methanol transport via diffusion (extracellular to periplasm)
   Methanol [extracellular space] <-> Methanol [periplasm]
   Genes: WP_028871948.1 or WP_028872875.1

35. Magnesium (Mg+2) transport via diffusion (extracellular to periplasm)
   Magnesium [extracellular space] <-> Magnesium [periplasm]
   Genes: WP_028871948.1 or WP_028872875.1

36. Manganese (Mn+2) transport via diffusion (extracellular to periplasm)
   Mn2+ [extracellular space] <-> Mn2+ [periplasm]
   Genes: WP_028871948.1 or WP_028872875.1

37. Sodium transport via diffusion (extracellular to periplasm)
   Sodium [extracellular space] <-> Sodium [periplasm]
   Genes: WP_028871948.1 or WP_028872875.1

38. Ammonia transport via diffusion (extracellular to periplasm)
   Ammonium [extracellular space] <-> Ammonium [periplasm]
   Genes: WP_028871948.1 or WP_028872875.1 (can also be spontaneous)

39. Nickel transport via diffusion (extracellular to periplasm)
   Nickel [extracellular space] <-> Nickel [periplasm]
   Genes: WP_028871948.1 or WP_028872875.1

40. Nitrite transport via diffusion (extracellular to periplasm)
   Nitrite [extracellular space] <-> Nitrite [periplasm]
   Genes: WP_028871948.1 or WP_028872875.1

41. Nitrate transport via diffusion (extracellular to periplasm)
   Nitrate [extracellular space] <-> Nitrate [periplasm]
   Genes: WP_028871948.1 or WP_028872875.1

42. Oxygen transport via diffusion (extracellular to periplasm)
   O2 [extracellular space] <-> O2 [periplasm]

43. Phosphate transport via diffusion (extracellular to periplasm)
   Phosphate [extracellular space] <-> Phosphate [periplasm]
   Genes: WP_028871948.1 or WP_028872875.1

44. Propionate transport via diffusion
   Propionate (n-C3:0) [extracellular space] <-> Propionate (n-C3:0) [periplasm]
   Genes: WP_028871948.1 or WP_028872875.1

45. L-Prolinylglycine transport via diffusion (extracellular to periplasm)
   L-Prolinylglycine [extracellular space] <-> L-Prolinylglycine [periplasm]

46. L-proline transport via diffusion (extracellular to periplasm)
   L-Proline [extracellular space] <-> L-Proline [periplasm]

47. Putrescine transport via diffusion (extracellular to periplasm)
   Putrescine [extracellular space] <-> Putrescine [periplasm]

48. Pyruvate transport via diffusion (extracellular to periplasm)
   Pyruvate [extracellular space] <-> Pyruvate [periplasm]
   Genes: WP_028871948.1 or WP_028872875.1

49. Sulfate transport via diffusion (extracellular to periplasm)
   Sulfate [extracellular space] <-> Sulfate [periplasm]
   Genes: WP_028871948.1 or WP_028872875.1

50. D-tartrate transport via diffusion (extracellular to periplasm)
   D-tartrate [extracellular space] <-> D-tartrate [periplasm]

51. L-valine transport via diffusion (extracellular to periplasm)
   L-Valine [extracellular space] <-> L-Valine [periplasm]
   Genes: WP_028871948.1 or WP_028872875.1

52. Zinc (Zn+2) transport via diffusion (extracellular to periplasm)
   Zinc [extracellular space] <-> Zinc [periplasm]
   Genes: WP_028871948.1 or WP_028872875.1

Genes: WP_028871948.1, WP_028872875.1, WP_028872721.1, WP_028871892.1